# Pentose phosphate pathway - Dendrobium catenatum
KEGG pathway dct00030
Organism: Dendrobium catenatum (Eukaryotes > Plants > Monocots > Orchid family)
The steps and any description are KEGG's general ones. This genome's genes are matched to them by orthology.
Class: Metabolism > Carbohydrate metabolism

The pentose phosphate pathway is a process of glucose turnover that produces NADPH as reducing equivalents and pentoses as essential parts of nucleotides. There are two different phases in the pathway. One is irreversible oxidative phase in which glucose-6P is converted to ribulose-5P by oxidative decarboxylation, and NADPH is generated. The other is reversible non-oxidative phase in which phosphorylated sugars are interconverted to generate xylulose-5P, ribulose-5P, and ribose-5P. Phosphoribosyl pyrophosphate (PRPP) formed from ribose-5P is an activated compound used in the biosynthesis of histidine and purine/pyrimidine nucleotides. This pathway map also shows the Entner-Doudoroff pathway where 6-P-gluconate is dehydrated and then cleaved into pyruvate and glyceraldehyde-3P.

Pentose phosphate pathway (Pentose phosphate cycle) (module M00004, complete in this genome)
(1) beta-D-Glucose 6-phosphate => D-Glucono-1,5-lactone 6-phosphate. beta-D-Glucose 6-phosphate + NADP+ <=> D-Glucono-1,5-lactone 6-phosphate + NADPH + H+ (R02736, EC 1.1.1.363, 1.1.1.49). Catalysed by glucose-6-phosphate 1-dehydrogenase: 110094568, 110104442, 110114956. Alternatively: beta-D-Glucose 6-phosphate + NAD+ <=> D-Glucono-1,5-lactone 6-phosphate + NADH + H+ (R10907, EC 1.1.1.363). Catalysed by glucose-6-phosphate 1-dehydrogenase: 110094568, 110104442, 110114956.
(2) D-Glucono-1,5-lactone 6-phosphate => 6-Phospho-D-gluconate. D-Glucono-1,5-lactone 6-phosphate + H2O <=> 6-Phospho-D-gluconate (R02035, EC 3.1.1.31). Catalysed by 6-phosphogluconolactonase: 110114084, 110096242, 110095598, 110103355.
(3) 6-Phospho-D-gluconate => D-Ribulose 5-phosphate. 6-Phospho-D-gluconate + NADP+ <=> D-Ribulose 5-phosphate + CO2 + NADPH + H+ (R01528, EC 1.1.1.44). Catalysed by 6-phosphogluconate dehydrogenase: 110115152, 110115606. Alternatively: 6-Phospho-D-gluconate + NAD+ <=> D-Ribulose 5-phosphate + CO2 + NADH + H+ (R10221, EC 1.1.1.343). Catalysed by 6-phosphogluconate dehydrogenase: 110115152, 110115606.
(4) D-Ribulose 5-phosphate <=> D-Xylulose 5-phosphate (R01529, EC 5.1.3.1). Catalysed by ribulose-phosphate 3-epimerase: 110108613, 110101448.
(5) From the product of step 3: D-Ribulose 5-phosphate <=> D-Ribose 5-phosphate. D-Ribose 5-phosphate <=> D-Ribulose 5-phosphate (R01056, EC 5.3.1.6). Catalysed by ribose 5-phosphate isomerase A: 110100592, 110103615, 110093699, 110098574.
(6) D-Ribose 5-phosphate + D-Xylulose 5-phosphate <=> Sedoheptulose 7-phosphate + D-Glyceraldehyde 3-phosphate. Sedoheptulose 7-phosphate + D-Glyceraldehyde 3-phosphate <=> D-Ribose 5-phosphate + D-Xylulose 5-phosphate (R01641, EC 2.2.1.1). Catalysed by transketolase: 110100579, 110115773, 110106790.
(7) Sedoheptulose 7-phosphate + D-Glyceraldehyde 3-phosphate <=> D-Erythrose 4-phosphate + D-Fructose 6-phosphate (R08575, EC 2.2.1.2). Catalysed by transaldolase: 110114914, 110096380.
(8) D-Erythrose 4-phosphate + D-Xylulose 5-phosphate <=> D-Fructose 6-phosphate + D-Glyceraldehyde 3-phosphate. D-Fructose 6-phosphate + D-Glyceraldehyde 3-phosphate <=> D-Erythrose 4-phosphate + D-Xylulose 5-phosphate (R01067, EC 2.2.1.1). Catalysed by transketolase: 110100579, 110115773, 110106790.
(9) D-Fructose 6-phosphate <=> alpha-D-Glucose 6-phosphate. alpha-D-Glucose 6-phosphate <=> D-Fructose 6-phosphate (R13199, EC 5.3.1.9). Catalysed by glucose-6-phosphate isomerase: 110097894, 110113166.
(10) alpha-D-Glucose 6-phosphate <=> beta-D-Glucose 6-phosphate (R02739, EC 5.3.1.9). Catalysed by glucose-6-phosphate isomerase: 110097894, 110113166.

Further reactions
D-Fructose 6-phosphate => D-Fructose 1,6-bisphosphate. ATP + D-Fructose 6-phosphate <=> ADP + D-Fructose 1,6-bisphosphate (R00756, EC 2.7.1.11). Catalysed by 6-phosphofructokinase 1: 110111292, 110103119, 110093006, 110105822, 110094022, 110112967.
D-Fructose 1,6-bisphosphate <=> D-Glyceraldehyde 3-phosphate. D-Fructose 1,6-bisphosphate <=> Glycerone phosphate + D-Glyceraldehyde 3-phosphate (R01068, EC 4.1.2.13). Catalysed by fructose-bisphosphate aldolase, class I: 110097201, 110104806, 110097108, 110114646, 110107472.
D-Ribose 5-phosphate <=> 5-Phospho-alpha-D-ribose 1-diphosphate. ATP + D-Ribose 5-phosphate <=> AMP + 5-Phospho-alpha-D-ribose 1-diphosphate (R01049, EC 2.7.6.1). Catalysed by ribose-phosphate pyrophosphokinase: 110114247.
D-Fructose 6-phosphate <=> D-Fructose 1,6-bisphosphate. Diphosphate + D-Fructose 6-phosphate <=> Orthophosphate + D-Fructose 1,6-bisphosphate (R00764, EC 2.7.1.90). Catalysed by diphosphate-dependent phosphofructokinase: 110098534, 110109993, 110111698, 110107399, 110099446.
D-Fructose 1,6-bisphosphate => D-Fructose 6-phosphate. D-Fructose 1,6-bisphosphate + H2O <=> D-Fructose 6-phosphate + Orthophosphate (R00762, EC 3.1.3.11). Catalysed by fructose-1,6-bisphosphatase I: 110114107, 110103117, 110101208.
alpha-D-Glucose 6-phosphate <=> beta-D-Fructose 6-phosphate (R02740, EC 5.3.1.9). Catalysed by glucose-6-phosphate isomerase: 110097894, 110113166.
D-Gluconic acid => 6-Phospho-D-gluconate. ATP + D-Gluconic acid <=> ADP + 6-Phospho-D-gluconate (R01737, EC 2.7.1.12). Catalysed by gluconokinase: 110114945, 114578689.
D-Ribose <=> D-Ribose 5-phosphate. ATP + D-Ribose <=> ADP + D-Ribose 5-phosphate (R01051, EC 2.7.1.15). Catalysed by ribokinase: 110091950.
alpha-D-Ribose 1-phosphate <=> D-Ribose 5-phosphate (R01057, EC 5.4.2.2). Catalysed by phosphoglucomutase: 110115522, 110110112.
Deoxyribose <=> 2-Deoxy-D-ribose 5-phosphate. 2-Deoxy-D-ribose 5-phosphate + ADP <=> Deoxyribose + ATP (R02750, EC 2.7.1.15). Catalysed by ribokinase: 110091950.

Modules complete in this genome
Pentose phosphate pathway (Pentose phosphate cycle) (M00004)
PRPP biosynthesis, ribose-5P => PRPP (M00005)
Pentose phosphate pathway, oxidative phase, glucose-6P => ribulose-5P (M00006)
Pentose phosphate pathway, non-oxidative phase, fructose-6P => ribose-5P (M00007)
